DNA replication - Streptococcus parauberis
KEGG pathway stk03030
Organism: Streptococcus parauberis (Prokaryotes > Bacteria > Bacilli > Streptococcus)
Genes are placed on KEGG's reference pathway by orthology. The organism may not use every step.
Class: Genetic Information Processing > Replication and repair

A complex network of interacting proteins and enzymes is required for DNA replication. Generally, DNA replication follows a multistep enzymatic pathway. At the DNA replication fork, a DNA helicase (DnaB or MCM complex) precedes the DNA synthetic machinery and unwinds the duplex parental DNA in cooperation with the SSB or RPA. On the leading strand, replication occurs continuously in a 5 to 3 direction, whereas on the lagging strand, DNA replication occurs discontinuously by synthesis and joining of short Okazaki fragments. In prokaryotes, the leading strand replication apparatus consists of a DNA polymerase (pol III core), a sliding clamp (beta), and a clamp loader (gamma delta complex). The DNA primase (DnaG) is needed to form RNA primers. Normally, during replication of the lagging-strand DNA template, an RNA primer is removed either by an RNase H or by the 5 to 3 exonuclease activity of DNA pol I, and the DNA ligase joins the Okazaki fragments. In eukaryotes, three DNA polymerases (alpha, delta, and epsilon) have been identified. DNA primase forms a permanent complex with DNA polymerase alpha. PCNA and RFC function as a clamp and a clamp loader. FEN 1 and RNase H1 remove the RNA from the Okazaki fragments and DNA ligase I joins the DNA.

Genes:
STP_1644: exonuclease [K02342; EC 2.7.7.7]
dnaE (STP_0834): DNA polymerase III alpha subunit [K02337; EC 2.7.7.7]
polC (STP_1480): DNA polymerase III PolC-type [K03763; EC 2.7.7.7]
dnaH (STP_1047): DNA polymerase III subunit gamma/tau [K02343; EC 2.7.7.7]
STP_1320: DNA polymerase III, delta' subunit [K02341; EC 2.7.7.7]
holA (STP_1079): DNA polymerase III subunit delta [K02340; EC 2.7.7.7]
dnaN (STP_0002): DNA polymerase III, beta chain [K02338; EC 2.7.7.7]
dnaC (STP_1841): replicative DNA helicase [K02314; EC 5.6.2.3]
dnaG (STP_0519): DNA primase [K02316; EC 2.7.7.101]
ssb (STP_0148): single strand binding protein [K03111]
STP_1576: single stranded DNA-binding protein [K03111]
STP_1606: single strand binding protein (SSB) [K03111]
rbhB (STP_0761): ribonuclease HII [K03470; EC 3.1.26.4]
STP_0141: ribonuclease HIII [K03471; EC 3.1.26.4]
polA (STP_1734): DNA polymerase I [K02335; EC 2.7.7.7]
STP_0485: DNA ligase [K01972; EC 6.5.1.2]
